Pathway: Biosynthesis of unsaturated fatty acids - Yamadazyma tenuis
KEGG pathway cten01040
Organism: Yamadazyma tenuis (Eukaryotes > Fungi > Ascomycetes > Pichiomycetes)
Projected from a reference pathway through KEGG orthologs, so not all of it need apply to this organism.
Class: Metabolism > Lipid metabolism

beta-Oxidation, peroxisome, VLCFA (module M00861, partly present):
1) (6Z,9Z,12Z,15Z,18Z,21Z)-Tetracosahexaenoyl-CoA => (2E,6Z,9Z,12Z,15Z,18Z,21Z)-Tetracosaheptaenoyl-CoA. (6Z,9Z,12Z,15Z,18Z,21Z)-Tetracosahexaenoyl-CoA + Oxygen <=> (2E,6Z,9Z,12Z,15Z,18Z,21Z)-Tetracosaheptaenoyl-CoA + Hydrogen peroxide (R07934, EC 1.3.3.6). Catalysed by acyl-CoA oxidase: POX1-3 (18250298), POX1_1 (18250427).
2) (2E,6Z,9Z,12Z,15Z,18Z,21Z)-Tetracosaheptaenoyl-CoA => (3R,6Z,9Z,12Z,15Z,18Z,21Z)-3-Hydroxytetracosahexaenoyl-CoA. Reaction R07935. No gene is listed for this step.
3) (3R,6Z,9Z,12Z,15Z,18Z,21Z)-3-Hydroxytetracosahexaenoyl-CoA => (6Z,9Z,12Z,15Z,18Z,21Z)-3-Oxotetracosahexaenoyl-CoA. Reaction R07936. No gene is listed for this step.
4) (6Z,9Z,12Z,15Z,18Z,21Z)-3-Oxotetracosahexaenoyl-CoA => (4Z,7Z,10Z,13Z,16Z,19Z)-Docosahexaenoyl-CoA. (4Z,7Z,10Z,13Z,16Z,19Z)-Docosahexaenoyl-CoA + Acetyl-CoA <=> CoA + (6Z,9Z,12Z,15Z,18Z,21Z)-3-Oxotetracosahexaenoyl-CoA (R07937, EC 2.3.1.16). Catalysed by acetyl-CoA acyltransferase 1: POT1 (18247951).
5) New starting compound: (6Z,9Z,12Z,15Z,18Z)-Tetracosapentaenoyl-CoA => (2E,6Z,9Z,12Z,15Z,18Z)-Tetracosahexaenoyl-CoA. (6Z,9Z,12Z,15Z,18Z)-Tetracosapentaenoyl-CoA + Oxygen <=> (2E,6Z,9Z,12Z,15Z,18Z)-Tetracosahexaenoyl-CoA + Hydrogen peroxide (R07950, EC 1.3.3.6). Catalysed by acyl-CoA oxidase: POX1-3, POX1_1.
6) (2E,6Z,9Z,12Z,15Z,18Z)-Tetracosahexaenoyl-CoA => (3R,6Z,9Z,12Z,15Z,18Z)-3-Hydroxytetracosapentaenoyl-CoA. Reaction R07951. No gene is listed for this step.
7) (3R,6Z,9Z,12Z,15Z,18Z)-3-Hydroxytetracosapentaenoyl-CoA => (6Z,9Z,12Z,15Z,18Z)-3-Oxotetracosapentaenoyl-CoA. Reaction R07952. No gene is listed for this step.
8) (6Z,9Z,12Z,15Z,18Z)-3-Oxotetracosapentaenoyl-CoA => (4Z,7Z,10Z,13Z,16Z)-Docosapentaenoyl-CoA. (4Z,7Z,10Z,13Z,16Z)-Docosapentaenoyl-CoA + Acetyl-CoA <=> CoA + (6Z,9Z,12Z,15Z,18Z)-3-Oxotetracosapentaenoyl-CoA (R07953, EC 2.3.1.16). Catalysed by acetyl-CoA acyltransferase 1: POT1.

Further reactions:
* Palmitoyl-CoA => 3-Oxostearoyl-CoA + CO2 + CoA. Malonyl-CoA + Palmitoyl-CoA <=> 3-Oxostearoyl-CoA + CoA + CO2 (R07758, EC 2.3.1.199). Catalysed by fatty acid elongase 2: PSN45_000014 (18246124); fatty acid elongase 3: ELO3 (18247365).
* 3-Oxostearoyl-CoA + NADPH + H+ => NADP+ + 3-Hydroxyoctadecanoyl-CoA. 3-Oxostearoyl-CoA + NADPH + H+ <=> 3-Hydroxyoctadecanoyl-CoA + NADP+ (R07759, EC 1.1.1.330). Catalysed by 17beta-estradiol 17-dehydrogenase / very-long-chain 3-oxoacyl-CoA reductase: PSN45_002806 (18246456).
* 3-Hydroxyoctadecanoyl-CoA => (2E)-Octadecenoyl-CoA. 3-Hydroxyoctadecanoyl-CoA <=> (2E)-Octadecenoyl-CoA + H2O (R07760, EC 4.2.1.134). Catalysed by very-long-chain (3R)-3-hydroxyacyl-CoA dehydratase: PSN45_004843 (18246886), PSN45_004841 (18248751).
* NADPH + H+ + (2E)-Octadecenoyl-CoA => Stearoyl-CoA. (2E)-Octadecenoyl-CoA + NADPH + H+ <=> Stearoyl-CoA + NADP+ (R07761, EC 1.3.1.93). Catalysed by very-long-chain enoyl-CoA reductase: TSC13 (18246032).
* Stearoyl-CoA => Oleoyl-CoA. Stearoyl-CoA + 2 Ferrocytochrome b5 + Oxygen + 2 H+ <=> Oleoyl-CoA + 2 Ferricytochrome b5 + 2 H2O (R02222, EC 1.14.19.1). Catalysed by stearoyl-CoA desaturase (Delta-9 desaturase): OLE1 (18246400), OLE2 (18247059).
* Links Oleoyl-CoA and Linoleoyl-CoA. Oleoyl-CoA + 2 Ferrocytochrome b5 + Oxygen + 2 H+ <=> Linoleoyl-CoA + 2 Ferricytochrome b5 + 2 H2O (R11043, EC 1.14.19.6). Catalysed by omega-6 fatty acid desaturase / acyl-lipid omega-6 desaturase (Delta-12 desaturase): FAD2 (18247366).
* Links Linoleoyl-CoA and (9Z,12Z,15Z)-Octadecatrienoyl-CoA. Linoleoyl-CoA + 2 Ferrocytochrome b5 + Oxygen + 2 H+ <=> (9Z,12Z,15Z)-Octadecatrienoyl-CoA + 2 Ferricytochrome b5 + 2 H2O (R12205, EC 1.14.19.-). Catalysed by omega-3 fatty acid desaturase (Delta-15 desaturase): FAD3 (18248357).
* Palmitoyl-CoA => Palmitoleoyl-CoA. Palmitoyl-CoA + 2 Ferrocytochrome b5 + Oxygen + 2 H+ <=> Palmitoleoyl-CoA + 2 Ferricytochrome b5 + 2 H2O (R12173, EC 1.14.19.1). Catalysed by stearoyl-CoA desaturase (Delta-9 desaturase): OLE1, OLE2.

Modules complete in this genome:
* Fatty acid elongation in endoplasmic reticulum (M00415)
